Malonyl-CoA biosynthesis in Pseudomonas fildesensis

Class: Lipid metabolism. Proteins placed by automatic annotation (unreviewed entries).

Sub-pathway: malonyl-CoA from acetyl-CoA
Step 1 of 1: biotin carboxylase (EC 6.3.4.14). Genes: ACR52_28485 (A0A0J8FVG7), ACR52_08900 (A0A0J8FZW1)
  N(6)-biotinyl-L-lysyl-[protein] + hydrogencarbonate + ATP = N(6)-carboxybiotinyl-L-lysyl-[protein] + ADP + phosphate + H(+) [RHEA:13501]
Step 1 of 1: acetyl-CoA carboxytransferase (EC 2.1.3.15). Genes: accD (ACR52_00065, A0A0J8G3G2), accA (ACR52_01940, A0A0J8G9A1)
  N(6)-carboxybiotinyl-L-lysyl-[protein] + acetyl-CoA = N(6)-biotinyl-L-lysyl-[protein] + malonyl-CoA [RHEA:54728]
